D-tagatose 6-phosphate degradation in Anaerosporobacter mobilis DSM 15930

Class: Carbohydrate metabolism. Proteins placed by automatic annotation (unreviewed entries).

Sub-pathway: D-glyceraldehyde 3-phosphate and glycerone phosphate from D-tagatose 6-phosphate
Step 1 of 2: tagatose-6-phosphate kinase (EC 2.7.1.144). Genes: SAMN02746066_02370 (A0A1M7JRG6)
  D-tagatofuranose 6-phosphate + ATP = D-tagatofuranose 1,6-bisphosphate + ADP + H(+) [RHEA:12420]
